Clusters of the STRING functional association network
Organism: Streptomyces speibonae

Two-component regulatory system: mprA_3 (Response regulator MprA); tcrY_2 (Putative sensor histidine kinase TcrY); tcrX_4 (Putative transcriptional regulatory protein TcrX); copR_2 (Transcriptional activator protein CopR); baeS_3 (Signal transduction histidine-protein kinase BaeS)
PAS domain, and Transcriptional regulatory protein, C terminal: senX3_2 (Signal-transduction histidine kinase senX3); regX3_2 (Sensory transduction protein regX3); pleD_2 (Response regulator PleD); walK (Sensor histidine kinase WalK); regX3_3 (Sensory transduction protein regX3)
Two-component regulatory system: mprB_1 (Signal transduction histidine-protein kinase/phosphatase MprB); mprA_1 (Response regulator MprA); mprB_2 (Signal transduction histidine-protein kinase/phosphatase MprB); mprA_2 (Response regulator MprA); mprB_3 (Signal transduction histidine-protein kinase/phosphatase MprB); mprB_4 (Signal transduction histidine-protein kinase/phosphatase MprB)
Mixed, incl. Phosphorelay response regulator activity, and HAMP (Histidine kinases, Adenylyl cyclases, Methyl binding proteins, Phosphatases) domain: GCA_000715605_02576 (Hypothetical protein); GCA_000715605_02577 (Hypothetical protein); cusS_3 (Sensor kinase CusS); tcrA_3 (Transcriptional regulatory protein TcrA); GCA_000715605_02580 (Hypothetical protein)
Mixed, incl. Transcriptional regulatory protein, C terminal, and HAMP (Histidine kinases, Adenylyl cyclases, Methyl binding proteins, Phosphatases) domain: GCA_000715605_01770 (Hypothetical protein); mtrB_1 (Sensor histidine kinase MtrB); GCA_000715605_01772 (Hypothetical protein); GCA_000715605_01773 (Hypothetical protein); GCA_000715605_01774 (Hypothetical protein)
Mixed, incl. Lipoprotein, and Domain of unknown function (DUF4129): GCA_000715605_05557 (Hypothetical protein); GCA_000715605_05558 (Hypothetical protein); GCA_000715605_05559 (Putative membrane protein); GCA_000715605_05560 (Hypothetical protein); GCA_000715605_05561 (Hypothetical protein); mtrA (DNA-binding response regulator MtrA); mtrB_3 (Sensor histidine kinase MtrB); lpqB (Lipoprotein LpqB); pyrE_2 (Orotate phosphoribosyltransferase); GCA_000715605_07521 (Hypothetical protein); GCA_000715605_07522 (Hypothetical protein)
Mixed, incl. Domain of unknown function (DUF4129), and Lipoprotein: GCA_000715605_05557 (Hypothetical protein); GCA_000715605_05558 (Hypothetical protein); GCA_000715605_05559 (Putative membrane protein); GCA_000715605_05560 (Hypothetical protein); GCA_000715605_05561 (Hypothetical protein)
Mixed, incl. Inorganic diphosphatase activity, and Nucleotide-excision repair: GCA_000715605_04419 (Hypothetical protein); hppA (K(+)-insensitive pyrophosphate-energized proton pump); rsbW_2 (Serine-protein kinase RsbW); rsbV_3 (Anti-sigma-B factor antagonist); deaD (ATP-dependent RNA helicase DeaD)
Mixed, incl. Sigma-70 region 3, and Regulation of cell division: GCA_000715605_00544 (Hypothetical protein); sigF_1 (RNA polymerase sigma factor SigF); GCA_000715605_00966 (Hypothetical protein); GCA_000715605_01464 (Hypothetical protein); GCA_000715605_01489 (Hypothetical protein); ssgB_2 (Sporulation-specific cell division protein SsgB); sigF_2 (RNA polymerase sigma factor SigF); sigF_3 (RNA polymerase sigma factor SigF); GCA_000715605_02439 (Hypothetical protein); GCA_000715605_02440 (Hypothetical protein); GCA_000715605_02443 (Hypothetical protein); GCA_000715605_02444 (Hypothetical protein); minD_1 (Septum site-determining protein MinD); ssgB_3 (Sporulation-specific cell division protein SsgB); GCA_000715605_03860 (Hypothetical protein); sigD_2 (RNA polymerase sigma-D factor); GCA_000715605_04391 (Hypothetical protein); sigF_4 (RNA polymerase sigma factor SigF); rsbW_3 (Serine-protein kinase RsbW); GCA_000715605_05985 (Hypothetical protein); sigF_5 (RNA polymerase sigma factor SigF); ssgB_4 (Sporulation-specific cell division protein SsgB); GCA_000715605_08292 (Hypothetical protein); GCA_000715605_08294 (Hypothetical protein); GCA_000715605_08295 (Hypothetical protein); GCA_000715605_09830 (Hypothetical protein); GCA_000715605_09899 (Hypothetical protein); sigF_10 (RNA polymerase sigma factor SigF); espI (ESX-1 secretion-associated protein EspI); GCA_000715605_10178 (Hypothetical protein); GCA_000715605_10179 (Hypothetical protein)
Mixed, incl. Cell septum, and Sigma-70 region 3: GCA_000715605_00966 (Hypothetical protein); GCA_000715605_01489 (Hypothetical protein); ssgB_2 (Sporulation-specific cell division protein SsgB); sigF_2 (RNA polymerase sigma factor SigF); sigF_3 (RNA polymerase sigma factor SigF); GCA_000715605_02439 (Hypothetical protein); GCA_000715605_02440 (Hypothetical protein); GCA_000715605_02443 (Hypothetical protein); GCA_000715605_02444 (Hypothetical protein); ssgB_3 (Sporulation-specific cell division protein SsgB); GCA_000715605_03860 (Hypothetical protein); sigD_2 (RNA polymerase sigma-D factor); sigF_4 (RNA polymerase sigma factor SigF); rsbW_3 (Serine-protein kinase RsbW); GCA_000715605_05985 (Hypothetical protein); sigF_5 (RNA polymerase sigma factor SigF); ssgB_4 (Sporulation-specific cell division protein SsgB)
Mixed, incl. Cell septum, and Sigma-70 region 3: GCA_000715605_00966 (Hypothetical protein); GCA_000715605_01489 (Hypothetical protein); ssgB_2 (Sporulation-specific cell division protein SsgB); ssgB_3 (Sporulation-specific cell division protein SsgB); GCA_000715605_03860 (Hypothetical protein); sigD_2 (RNA polymerase sigma-D factor); sigF_4 (RNA polymerase sigma factor SigF); rsbW_3 (Serine-protein kinase RsbW); GCA_000715605_05985 (Hypothetical protein); sigF_5 (RNA polymerase sigma factor SigF); ssgB_4 (Sporulation-specific cell division protein SsgB)
Cell septum, and RNA polymerase activity: GCA_000715605_01489 (Hypothetical protein); ssgB_2 (Sporulation-specific cell division protein SsgB); ssgB_3 (Sporulation-specific cell division protein SsgB); sigD_2 (RNA polymerase sigma-D factor); sigF_5 (RNA polymerase sigma factor SigF); ssgB_4 (Sporulation-specific cell division protein SsgB)
Mixed, incl. Sigma-70 region 3, and Monooxygenase: sigF_2 (RNA polymerase sigma factor SigF); sigF_3 (RNA polymerase sigma factor SigF); GCA_000715605_02439 (Hypothetical protein); GCA_000715605_02440 (Hypothetical protein); GCA_000715605_02443 (Hypothetical protein); GCA_000715605_02444 (Hypothetical protein)
Mixed, incl. Negative regulation of cell division, and Flagellar assembly: GCA_000715605_00544 (Hypothetical protein); GCA_000715605_01464 (Hypothetical protein); minD_1 (Septum site-determining protein MinD); GCA_000715605_04391 (Hypothetical protein); GCA_000715605_08292 (Hypothetical protein); GCA_000715605_08294 (Hypothetical protein); GCA_000715605_08295 (Hypothetical protein); GCA_000715605_09830 (Hypothetical protein); GCA_000715605_09899 (Hypothetical protein); sigF_10 (RNA polymerase sigma factor SigF); espI (ESX-1 secretion-associated protein EspI)
Bacterial-type flagellum, and Cell projection organization: GCA_000715605_00544 (Hypothetical protein); minD_1 (Septum site-determining protein MinD); GCA_000715605_04391 (Hypothetical protein); GCA_000715605_09830 (Hypothetical protein); sigF_10 (RNA polymerase sigma factor SigF)
Mixed, incl. Negative regulation of cell division, and Roadblock/LC7 domain: GCA_000715605_01464 (Hypothetical protein); GCA_000715605_08292 (Hypothetical protein); GCA_000715605_08294 (Hypothetical protein); GCA_000715605_08295 (Hypothetical protein); GCA_000715605_09899 (Hypothetical protein)
Mixed, incl. Helix-turn-helix domain, rpiR family, and ANTAR (AmiR and NasR transcription antitermination regulators) is an RNA-binding domain found in bacterial transcription antitermination regulatory proteins. The majority of the domain consists of a coiled-coil.: rsbU_6 (Phosphoserine phosphatase RsbU); GCA_000715605_08264 (Hypothetical protein); GCA_000715605_08265 (Hypothetical protein); murR (HTH-type transcriptional regulator MurR); GCA_000715605_08267 (Hypothetical protein)
Mixed, incl. Thioesterase superfamily, and DNA helicase activity: GCA_000715605_02568 (Hypothetical protein); GCA_000715605_02569 (Hypothetical protein); kdpE (Transcriptional regulatory protein KdpE); GCA_000715605_02574 (Hypothetical protein); GCA_000715605_02575 (Hypothetical protein)
Vancomycin resistance, and VanZ like family: vanX_1 (D-alanyl-D-alanine dipeptidase); vanA (Vancomycin/teicoplanin A-type resistance protein VanA); vanH (D-specific alpha-keto acid dehydrogenase); femX_2 (Lipid II:glycine glycyltransferase); tcrA_2 (Transcriptional regulatory protein TcrA); cusS_2 (Sensor kinase CusS); GCA_000715605_02308 (Hypothetical protein)
Mixed, incl. Protein of unknown function (DUF5133), and Sigma-70 region 3: GCA_000715605_06798 (Hypothetical protein); GCA_000715605_06799 (Hypothetical protein); sigF_7 (RNA polymerase sigma factor SigF); GCA_000715605_06801 (Hypothetical protein); GCA_000715605_06802 (Hypothetical protein)
Mixed, incl. Type II secretion system (T2SS), protein F, and TadE-like protein: GCA_000715605_03421 (Hypothetical protein); GCA_000715605_04269 (Hypothetical protein); GCA_000715605_04270 (Hypothetical protein); minD_2 (Septum site-determining protein MinD); GCA_000715605_04272 (Hypothetical protein); GCA_000715605_04273 (Hypothetical protein); GCA_000715605_04274 (Hypothetical protein); GCA_000715605_04275 (Hypothetical protein); GCA_000715605_04276 (Hypothetical protein); GCA_000715605_04277 (Hypothetical protein); GCA_000715605_04280 (Hypothetical protein); GCA_000715605_04281 (Hypothetical protein); GCA_000715605_04282 (Hypothetical protein); oprF (Outer membrane porin F); GCA_000715605_04425 (Hypothetical protein); GCA_000715605_04426 (Hypothetical protein); GCA_000715605_04427 (Hypothetical protein); GCA_000715605_04429 (Hypothetical protein); GCA_000715605_04430 (Hypothetical protein); GCA_000715605_05068 (Hypothetical protein)
Mixed, incl. Type II secretion system (T2SS), protein F, and Porin activity: GCA_000715605_04269 (Hypothetical protein); GCA_000715605_04270 (Hypothetical protein); minD_2 (Septum site-determining protein MinD); GCA_000715605_04272 (Hypothetical protein); GCA_000715605_04273 (Hypothetical protein); GCA_000715605_04275 (Hypothetical protein); GCA_000715605_04276 (Hypothetical protein); GCA_000715605_04277 (Hypothetical protein); GCA_000715605_04280 (Hypothetical protein); GCA_000715605_04281 (Hypothetical protein); GCA_000715605_04282 (Hypothetical protein); oprF (Outer membrane porin F)
Type II secretion system (T2SS), protein F, and Negative regulation of cell division: GCA_000715605_04270 (Hypothetical protein); minD_2 (Septum site-determining protein MinD); GCA_000715605_04275 (Hypothetical protein); GCA_000715605_04276 (Hypothetical protein); GCA_000715605_04277 (Hypothetical protein)
Type II secretion system (T2SS), protein F, and TadE-like protein: GCA_000715605_04425 (Hypothetical protein); GCA_000715605_04426 (Hypothetical protein); GCA_000715605_04427 (Hypothetical protein); GCA_000715605_04429 (Hypothetical protein); GCA_000715605_04430 (Hypothetical protein)
Helix_turn_helix, Lux Regulon, and Histidine kinase: desK_1 (Sensor histidine kinase DesK); narL (Putative transcriptional regulatory protein NarL); yqjA (Inner membrane protein YqjA); nreB_1 (Oxygen sensor histidine kinase NreB); nreC_1 (Oxygen regulatory protein NreC); GCA_000715605_00882 (Hypothetical protein); degU_1 (Transcriptional regulatory protein DegU); uhpA (Transcriptional regulatory protein UhpA); liaR_2 (Transcriptional regulatory protein LiaR); nreC_3 (Oxygen regulatory protein NreC); degS (Signal transduction histidine-protein kinase/phosphatase DegS); nreC_4 (Oxygen regulatory protein NreC); degU_3 (Transcriptional regulatory protein DegU); liaS_2 (Sensor histidine kinase LiaS); GCA_000715605_03974 (Hypothetical protein); liaS_3 (Sensor histidine kinase LiaS); degU_4 (Transcriptional regulatory protein DegU); liaR_3 (Transcriptional regulatory protein LiaR); narX_1 (Nitrate/nitrite sensor protein NarX); liaR_4 (Transcriptional regulatory protein LiaR); nreC_5 (Oxygen regulatory protein NreC); desK_3 (Sensor histidine kinase DesK); mshD_3 (Mycothiol acetyltransferase); degU_5 (Transcriptional regulatory protein DegU); vraR_1 (Response regulator protein VraR); desK_4 (Sensor histidine kinase DesK); GCA_000715605_05254 (Hypothetical protein); liaS_4 (Sensor histidine kinase LiaS); liaR_6 (Transcriptional regulatory protein LiaR); degU_6 (Transcriptional regulatory protein DegU); liaS_5 (Sensor histidine kinase LiaS); nreC_6 (Oxygen regulatory protein NreC); nreB_2 (Oxygen sensor histidine kinase NreB); nreC_7 (Oxygen regulatory protein NreC); liaR_7 (Transcriptional regulatory protein LiaR); nreB_3 (Oxygen sensor histidine kinase NreB); degU_7 (Transcriptional regulatory protein DegU); nreB_4 (Oxygen sensor histidine kinase NreB); narS (Putative sensor histidine kinase NarS); liaS_6 (Sensor histidine kinase LiaS); nreC_8 (Oxygen regulatory protein NreC); devR_4 (Transcriptional regulatory protein DevR (DosR)); vraR_2 (Response regulator protein VraR); comP (Sensor histidine kinase ComP); liaS_7 (Sensor histidine kinase LiaS); vraR_3 (Response regulator protein VraR); desK_5 (Sensor histidine kinase DesK); vraR_4 (Response regulator protein VraR); desK_6 (Sensor histidine kinase DesK); nreC_9 (Oxygen regulatory protein NreC); GCA_000715605_09108 (Hypothetical protein); nreC_10 (Oxygen regulatory protein NreC); nreB_5 (Oxygen sensor histidine kinase NreB); liaR_10 (Transcriptional regulatory protein LiaR); desK_7 (Sensor histidine kinase DesK); desK_8 (Sensor histidine kinase DesK); desK_9 (Sensor histidine kinase DesK)
Helix_turn_helix, Lux Regulon, and Histidine kinase: desK_1 (Sensor histidine kinase DesK); narL (Putative transcriptional regulatory protein NarL); degU_1 (Transcriptional regulatory protein DegU); uhpA (Transcriptional regulatory protein UhpA); liaR_2 (Transcriptional regulatory protein LiaR); nreC_3 (Oxygen regulatory protein NreC); degS (Signal transduction histidine-protein kinase/phosphatase DegS); nreC_4 (Oxygen regulatory protein NreC); liaS_3 (Sensor histidine kinase LiaS); degU_4 (Transcriptional regulatory protein DegU); liaR_3 (Transcriptional regulatory protein LiaR); narX_1 (Nitrate/nitrite sensor protein NarX); liaR_4 (Transcriptional regulatory protein LiaR); nreC_5 (Oxygen regulatory protein NreC); desK_3 (Sensor histidine kinase DesK); mshD_3 (Mycothiol acetyltransferase); degU_5 (Transcriptional regulatory protein DegU); vraR_1 (Response regulator protein VraR); desK_4 (Sensor histidine kinase DesK); GCA_000715605_05254 (Hypothetical protein); liaS_4 (Sensor histidine kinase LiaS); liaR_6 (Transcriptional regulatory protein LiaR); degU_6 (Transcriptional regulatory protein DegU); liaS_5 (Sensor histidine kinase LiaS); nreC_6 (Oxygen regulatory protein NreC); nreB_2 (Oxygen sensor histidine kinase NreB); nreC_7 (Oxygen regulatory protein NreC); liaR_7 (Transcriptional regulatory protein LiaR); nreB_3 (Oxygen sensor histidine kinase NreB); degU_7 (Transcriptional regulatory protein DegU); nreB_4 (Oxygen sensor histidine kinase NreB); narS (Putative sensor histidine kinase NarS); liaS_6 (Sensor histidine kinase LiaS); nreC_8 (Oxygen regulatory protein NreC); devR_4 (Transcriptional regulatory protein DevR (DosR)); vraR_2 (Response regulator protein VraR); comP (Sensor histidine kinase ComP); liaS_7 (Sensor histidine kinase LiaS); vraR_3 (Response regulator protein VraR); desK_5 (Sensor histidine kinase DesK); vraR_4 (Response regulator protein VraR); desK_6 (Sensor histidine kinase DesK); nreC_9 (Oxygen regulatory protein NreC); GCA_000715605_09108 (Hypothetical protein); nreC_10 (Oxygen regulatory protein NreC); nreB_5 (Oxygen sensor histidine kinase NreB); liaR_10 (Transcriptional regulatory protein LiaR); desK_7 (Sensor histidine kinase DesK); desK_8 (Sensor histidine kinase DesK); desK_9 (Sensor histidine kinase DesK)
Histidine kinase, and Helix_turn_helix, Lux Regulon: desK_1 (Sensor histidine kinase DesK); narL (Putative transcriptional regulatory protein NarL); degU_1 (Transcriptional regulatory protein DegU); uhpA (Transcriptional regulatory protein UhpA); liaR_2 (Transcriptional regulatory protein LiaR); nreC_3 (Oxygen regulatory protein NreC); degS (Signal transduction histidine-protein kinase/phosphatase DegS); nreC_4 (Oxygen regulatory protein NreC); liaS_3 (Sensor histidine kinase LiaS); degU_4 (Transcriptional regulatory protein DegU); liaR_3 (Transcriptional regulatory protein LiaR); narX_1 (Nitrate/nitrite sensor protein NarX); liaR_4 (Transcriptional regulatory protein LiaR); nreC_5 (Oxygen regulatory protein NreC); desK_3 (Sensor histidine kinase DesK); mshD_3 (Mycothiol acetyltransferase); degU_5 (Transcriptional regulatory protein DegU); liaS_4 (Sensor histidine kinase LiaS); liaR_6 (Transcriptional regulatory protein LiaR); degU_6 (Transcriptional regulatory protein DegU); liaS_5 (Sensor histidine kinase LiaS); nreC_6 (Oxygen regulatory protein NreC); nreB_2 (Oxygen sensor histidine kinase NreB); nreC_7 (Oxygen regulatory protein NreC); liaR_7 (Transcriptional regulatory protein LiaR); nreB_3 (Oxygen sensor histidine kinase NreB); degU_7 (Transcriptional regulatory protein DegU); nreB_4 (Oxygen sensor histidine kinase NreB); narS (Putative sensor histidine kinase NarS); liaS_6 (Sensor histidine kinase LiaS); nreC_8 (Oxygen regulatory protein NreC); devR_4 (Transcriptional regulatory protein DevR (DosR)); vraR_2 (Response regulator protein VraR); comP (Sensor histidine kinase ComP); liaS_7 (Sensor histidine kinase LiaS); vraR_3 (Response regulator protein VraR); desK_5 (Sensor histidine kinase DesK); vraR_4 (Response regulator protein VraR); desK_6 (Sensor histidine kinase DesK); nreC_9 (Oxygen regulatory protein NreC); liaR_10 (Transcriptional regulatory protein LiaR); desK_7 (Sensor histidine kinase DesK); desK_8 (Sensor histidine kinase DesK); desK_9 (Sensor histidine kinase DesK)
Histidine kinase, and Helix_turn_helix, Lux Regulon: desK_1 (Sensor histidine kinase DesK); narL (Putative transcriptional regulatory protein NarL); uhpA (Transcriptional regulatory protein UhpA); liaR_2 (Transcriptional regulatory protein LiaR); nreC_3 (Oxygen regulatory protein NreC); degS (Signal transduction histidine-protein kinase/phosphatase DegS); nreC_4 (Oxygen regulatory protein NreC); liaS_3 (Sensor histidine kinase LiaS); degU_4 (Transcriptional regulatory protein DegU); liaR_3 (Transcriptional regulatory protein LiaR); narX_1 (Nitrate/nitrite sensor protein NarX); liaR_4 (Transcriptional regulatory protein LiaR); degU_5 (Transcriptional regulatory protein DegU); liaS_4 (Sensor histidine kinase LiaS); liaR_6 (Transcriptional regulatory protein LiaR); liaS_5 (Sensor histidine kinase LiaS); nreC_6 (Oxygen regulatory protein NreC); nreB_2 (Oxygen sensor histidine kinase NreB); nreC_7 (Oxygen regulatory protein NreC); liaR_7 (Transcriptional regulatory protein LiaR); nreB_3 (Oxygen sensor histidine kinase NreB); degU_7 (Transcriptional regulatory protein DegU); nreB_4 (Oxygen sensor histidine kinase NreB); narS (Putative sensor histidine kinase NarS); liaS_6 (Sensor histidine kinase LiaS); nreC_8 (Oxygen regulatory protein NreC); devR_4 (Transcriptional regulatory protein DevR (DosR)); liaS_7 (Sensor histidine kinase LiaS); vraR_3 (Response regulator protein VraR); desK_5 (Sensor histidine kinase DesK); vraR_4 (Response regulator protein VraR); desK_6 (Sensor histidine kinase DesK); nreC_9 (Oxygen regulatory protein NreC); liaR_10 (Transcriptional regulatory protein LiaR); desK_7 (Sensor histidine kinase DesK); desK_8 (Sensor histidine kinase DesK); desK_9 (Sensor histidine kinase DesK)
Histidine kinase, and Helix_turn_helix, Lux Regulon: desK_1 (Sensor histidine kinase DesK); narL (Putative transcriptional regulatory protein NarL); uhpA (Transcriptional regulatory protein UhpA); liaR_2 (Transcriptional regulatory protein LiaR); degS (Signal transduction histidine-protein kinase/phosphatase DegS); nreC_4 (Oxygen regulatory protein NreC); liaS_3 (Sensor histidine kinase LiaS); degU_4 (Transcriptional regulatory protein DegU); liaR_3 (Transcriptional regulatory protein LiaR); narX_1 (Nitrate/nitrite sensor protein NarX); liaR_4 (Transcriptional regulatory protein LiaR); degU_5 (Transcriptional regulatory protein DegU); liaS_4 (Sensor histidine kinase LiaS); liaR_6 (Transcriptional regulatory protein LiaR); liaS_5 (Sensor histidine kinase LiaS); nreC_6 (Oxygen regulatory protein NreC); nreB_2 (Oxygen sensor histidine kinase NreB); nreC_7 (Oxygen regulatory protein NreC); liaS_6 (Sensor histidine kinase LiaS); nreC_8 (Oxygen regulatory protein NreC); devR_4 (Transcriptional regulatory protein DevR (DosR)); liaS_7 (Sensor histidine kinase LiaS); vraR_3 (Response regulator protein VraR); desK_5 (Sensor histidine kinase DesK); vraR_4 (Response regulator protein VraR); desK_6 (Sensor histidine kinase DesK); nreC_9 (Oxygen regulatory protein NreC); liaR_10 (Transcriptional regulatory protein LiaR); desK_7 (Sensor histidine kinase DesK); desK_8 (Sensor histidine kinase DesK); desK_9 (Sensor histidine kinase DesK)
Histidine kinase, and Helix_turn_helix, Lux Regulon: desK_1 (Sensor histidine kinase DesK); narL (Putative transcriptional regulatory protein NarL); uhpA (Transcriptional regulatory protein UhpA); liaR_2 (Transcriptional regulatory protein LiaR); degS (Signal transduction histidine-protein kinase/phosphatase DegS); nreC_4 (Oxygen regulatory protein NreC); liaS_3 (Sensor histidine kinase LiaS); degU_4 (Transcriptional regulatory protein DegU); liaR_3 (Transcriptional regulatory protein LiaR); narX_1 (Nitrate/nitrite sensor protein NarX); liaR_4 (Transcriptional regulatory protein LiaR); degU_5 (Transcriptional regulatory protein DegU); liaS_4 (Sensor histidine kinase LiaS); liaR_6 (Transcriptional regulatory protein LiaR); liaS_5 (Sensor histidine kinase LiaS); nreC_6 (Oxygen regulatory protein NreC); liaS_6 (Sensor histidine kinase LiaS); nreC_8 (Oxygen regulatory protein NreC); devR_4 (Transcriptional regulatory protein DevR (DosR)); liaS_7 (Sensor histidine kinase LiaS); vraR_3 (Response regulator protein VraR); liaR_10 (Transcriptional regulatory protein LiaR); desK_7 (Sensor histidine kinase DesK); desK_8 (Sensor histidine kinase DesK); desK_9 (Sensor histidine kinase DesK)
Histidine kinase, and Helix_turn_helix, Lux Regulon: narL (Putative transcriptional regulatory protein NarL); uhpA (Transcriptional regulatory protein UhpA); liaR_2 (Transcriptional regulatory protein LiaR); degS (Signal transduction histidine-protein kinase/phosphatase DegS); nreC_4 (Oxygen regulatory protein NreC); liaS_3 (Sensor histidine kinase LiaS); degU_4 (Transcriptional regulatory protein DegU); narX_1 (Nitrate/nitrite sensor protein NarX); liaR_4 (Transcriptional regulatory protein LiaR); degU_5 (Transcriptional regulatory protein DegU); liaS_4 (Sensor histidine kinase LiaS); liaR_6 (Transcriptional regulatory protein LiaR); liaS_5 (Sensor histidine kinase LiaS); nreC_6 (Oxygen regulatory protein NreC); devR_4 (Transcriptional regulatory protein DevR (DosR)); liaR_10 (Transcriptional regulatory protein LiaR); desK_7 (Sensor histidine kinase DesK); desK_9 (Sensor histidine kinase DesK)
Histidine kinase, and Helix_turn_helix, Lux Regulon: narL (Putative transcriptional regulatory protein NarL); uhpA (Transcriptional regulatory protein UhpA); liaR_2 (Transcriptional regulatory protein LiaR); liaS_3 (Sensor histidine kinase LiaS); degU_4 (Transcriptional regulatory protein DegU); narX_1 (Nitrate/nitrite sensor protein NarX); liaR_4 (Transcriptional regulatory protein LiaR); degU_5 (Transcriptional regulatory protein DegU); liaS_5 (Sensor histidine kinase LiaS); nreC_6 (Oxygen regulatory protein NreC); devR_4 (Transcriptional regulatory protein DevR (DosR)); desK_9 (Sensor histidine kinase DesK)
Helix_turn_helix, Lux Regulon, and Histidine kinase: narL (Putative transcriptional regulatory protein NarL); uhpA (Transcriptional regulatory protein UhpA); liaS_3 (Sensor histidine kinase LiaS); degU_4 (Transcriptional regulatory protein DegU); narX_1 (Nitrate/nitrite sensor protein NarX); liaR_4 (Transcriptional regulatory protein LiaR); degU_5 (Transcriptional regulatory protein DegU)
